# External stimuli response > virus > tobamovirus multiplication > replication host factor (TOM2A)

Organism: Arabidopsis thaliana
Source: MapMan bin assignment (MapMan store resource 532)

Genes assigned to this bin (1):
- TOM2A (tobamovirus multiplication 2A)

Identifier: 26.11.2.2
Parent bin: External stimuli response > virus > tobamovirus multiplication
